# Cyanoamino acid metabolism - Neisseria mucosa FDAARGOS_260
KEGG pathway nsi00460
Organism: Neisseria mucosa FDAARGOS_260 (Prokaryotes > Bacteria > Betaproteobacteria > Neisseria)
Genes are placed on KEGG's reference pathway by orthology. The organism may not use every step.
Class: Metabolism > Metabolism of other amino acids

Reactions
* L-Asparagine => L-Aspartate. L-Asparagine + H2O <=> L-Aspartate + Ammonia (R00485, EC 3.5.1.1). Catalysed by L-asparaginase: A6J88_06330.
* 3-Cyano-L-alanine => gamma-Glutamyl-beta-cyanoalanine. 3-Cyano-L-alanine + L-Glutamate <=> gamma-Glutamyl-beta-cyanoalanine + H2O (R03970, EC 2.3.2.2). Catalysed by gamma-glutamyltranspeptidase / glutathione hydrolase: ggt (A6J88_03200).
* 3-Aminopropiononitrile => gamma-Glutamyl-beta-aminopropiononitrile. 3-Aminopropiononitrile + L-Glutamate <=> gamma-Glutamyl-beta-aminopropiononitrile + H2O (R03971, EC 2.3.2.2). Catalysed by gamma-glutamyltranspeptidase / glutathione hydrolase: ggt.
* Glycine <=> L-Serine. 5,10-Methylenetetrahydrofolate + Glycine + H2O <=> Tetrahydrofolate + L-Serine (R00945, EC 2.1.2.1). Catalysed by glycine hydroxymethyltransferase: glyA (A6J88_11870).
